# Ribosome biogenesis in eukaryotes - Vicia villosa (hairy vetch)
KEGG pathway vvo03008
Organism: Vicia villosa (hairy vetch) (Eukaryotes > Plants > Eudicots > Pea family)
The steps and any description are KEGG's general ones. This genome's genes are matched to them by orthology.
Class: Genetic Information Processing > Translation

[Genes]
* 131601129: ribonucleases P/MRP protein subunit POP1-like isoform X1 [K01164; EC 3.1.26.5]
* 131652593: ribonucleases P/MRP protein subunit POP1-like [K01164; EC 3.1.26.5]
* 131637378: 18S ribosomal RNA [K01979]
* 131641066: 18S ribosomal RNA [K01979]
* 131623841: casein kinase II subunit alpha-2 [K03097; EC 2.7.11.1]
* 131638857: casein kinase II subunit alpha-2-like [K03097; EC 2.7.11.1]
* 131628443: casein kinase II subunit beta-1-like isoform X1 [K03115]
* 131638321: casein kinase II subunit beta-1-like isoform X1 [K03115]
* 131642305: casein kinase II subunit beta-1-like [K03115]
* 131652335: casein kinase II subunit beta-1-like isoform X1 [K03115]
* 131617340: eukaryotic translation initiation factor 6-like [K03264]
* 131653259: eukaryotic translation initiation factor 6-2 [K03264]
* 131617366: probable ribonuclease P/MRP protein subunit POP5 [K03537; EC 3.1.26.5]
* 131635648: probable ribonuclease P/MRP protein subunit POP5 [K03537; EC 3.1.26.5]
* 131652536: ribonuclease MRP protein subunit POP4 [K03538; EC 3.1.26.5]
* 131621435: protein GAMETOPHYTE DEFECTIVE 1 [K03539; EC 3.1.26.5]
* 131609165: nucleolar GTP-binding protein 1-like [K06943]
* 131633755: nucleolar GTP-binding protein 1-like [K06943]
* 131647814: nucleolar GTP-binding protein 1-like [K06943]
* 131654147: nucleolar GTP-binding protein 1-like [K06943]
* 131638312: uncharacterized protein LOC131638312 [K07178; EC 2.7.11.1]
* 131603058: uncharacterized protein LOC131603058 [K07179; EC 2.7.11.1]
* 131619690: uncharacterized protein LOC131619690 [K07562]
* 131619691: uncharacterized protein LOC131619691 [K07562]
* 131619692: uncharacterized protein LOC131619692 [K07562]
* 131619693: uncharacterized protein LOC131619693 [K07562]
* 131619694: uncharacterized protein LOC131619694 [K07562]
* 131625508: uncharacterized protein LOC131625508 [K07562]
* 131660601: GTP-binding nuclear protein Ran/TC4-like [K07936]
* 131660602: GTP-binding nuclear protein Ran/TC4 [K07936]
* 131660603: GTP-binding nuclear protein Ran/TC4-like [K07936]
* 131603657: probable RNA 3'-terminal phosphate cyclase-like protein isoform X1 [K11108]
* 131608064: probable RNA 3'-terminal phosphate cyclase-like protein [K11108]
* 131609928: putative H/ACA ribonucleoprotein complex subunit 1-like protein 1 [K11128]
* 131634407: H/ACA ribonucleoprotein complex subunit 2-like protein [K11129]
* 131607630: H/ACA ribonucleoprotein complex subunit 3-like protein [K11130]
* 131607644: H/ACA ribonucleoprotein complex subunit 3-like protein [K11130]
* 131602179: H/ACA ribonucleoprotein complex subunit 4 [K11131; EC 5.4.99.-]
* 131603619: RNA-binding NOB1-like protein [K11883]
* 131596659: 5'-3' exoribonuclease 3 isoform X1 [K12619; EC 3.1.13.-]
* 131599205: uncharacterized protein LOC131599205 [K12845]
* 131604101: uncharacterized protein LOC131604101 [K12845]
* 131636278: uncharacterized protein LOC131636278 [K12845]
* 131615946: oligoribonuclease [K13288; EC 3.1.-.-]
* 131602289: protein EXPORTIN 1A [K14290]
* 131623951: protein EXPORTIN 1A [K14290]
* 131652538: protein EXPORTIN 1A-like [K14290]
* 131615447: small nucleolar RNA U3 [K14483]
* 131602799: RNA cytidine acetyltransferase 1-like [K14521; EC 2.3.1.-]
* 131624103: RNA cytidine acetyltransferase 1-like [K14521; EC 2.3.1.-]
* 131631763: uncharacterized protein LOC131631763 [K14536; EC 3.6.5.-]
* 131623635: nuclear/nucleolar GTPase 2-like [K14537]
* 131647970: nuclear/nucleolar GTPase 2-like [K14537]
* 131654065: nuclear/nucleolar GTPase 2-like [K14537]
* 131595867: guanine nucleotide-binding protein-like NSN1 isoform X1 [K14538]
* 131595873: guanine nucleotide-binding protein-like NSN1 isoform X1 [K14538]
* 131601799: GTPase LSG1-1-like [K14539; EC 3.6.1.-]
* 131601808: GTPase LSG1-1-like [K14539; EC 3.6.1.-]
* 131652095: uncharacterized protein LOC131652095 [K14544]
* 131594894: uncharacterized protein LOC131594894 isoform X1 [K14545]
* 131601794: uncharacterized protein LOC131601794 isoform X1 [K14545]
* 131614304: uncharacterized protein LOC131614304 [K14545]
* 131601184: uncharacterized protein LOC131601184 isoform X1 [K14546]
* 131631151: uncharacterized protein LOC131631151 [K14546]
* 131596470: WD repeat-containing protein PCN-like [K14548]
* 131643900: protein SLOW WALKER 1-like [K14549]
* 131643906: protein SLOW WALKER 1-like [K14549]
* 131615813: uncharacterized protein At3g06530-like [K14550]
* 131633599: uncharacterized protein At3g06530-like [K14550]
* 131627912: uncharacterized protein LOC131627912 [K14552]
* 131628646: uncharacterized protein LOC131628646 [K14552]
* 131622974: U3 small nucleolar RNA-associated protein 18 homolog [K14553]
* 131594259: U3 small nucleolar RNA-associated protein 21 homolog [K14554]
* 131622380: protein TORMOZ EMBRYO DEFECTIVE-like [K14555]
* 131636379: protein TORMOZ EMBRYO DEFECTIVE-like [K14555]
* 131630163: uncharacterized protein LOC131630163 [K14556]
* 131626924: uncharacterized protein LOC131626924 [K14557]
* 131636785: uncharacterized protein LOC131636785 [K14557]
* 131609561: periodic tryptophan protein 2-like [K14558]
* 131609581: periodic tryptophan protein 2-like [K14558]
* 131622350: M phase phosphoprotein 10-like [K14559]
* 131636198: M phase phosphoprotein 10-like isoform X1 [K14559]
* 131608176: uncharacterized protein LOC131608176 [K14560]
* 131593326: uncharacterized protein LOC131593326 [K14561]
* 131593351: uncharacterized protein LOC131593351 [K14561]
* 131616277: uncharacterized protein LOC131616277 [K14561]
* 131634465: uncharacterized protein LOC131634465 [K14561]
* 131634756: uncharacterized protein LOC131634756 [K14561]
* 131623027: rRNA 2'-O-methyltransferase fibrillarin 2-like [K14563; EC 2.1.1.-]
* 131626665: rRNA 2'-O-methyltransferase fibrillarin 2-like [K14563; EC 2.1.1.-]
* 131645914: rRNA 2'-O-methyltransferase fibrillarin 2-like [K14563; EC 2.1.1.-]
* 131653089: rRNA 2'-O-methyltransferase fibrillarin 2-like [K14563; EC 2.1.1.-]
* 131625212: nucleolar protein 56-like [K14564]
* 131636870: nucleolar protein 56-like [K14564]
* 131620526: probable nucleolar protein 5-2 [K14565]
* 131632226: probable nucleolar protein 5-2 [K14565]
* 131637654: probable nucleolar protein 5-1 [K14565]
* 131652454: probable nucleolar protein 5-1 [K14565]
* 131610716: uncharacterized protein LOC131610716 [K14566]
* 131610826: uncharacterized protein C57A7.06 [K14567]
* 131596668: uncharacterized protein LOC131596668 [K14568; EC 2.1.1.260]
* 131633777: ribosomal RNA small subunit methyltransferase mra1-like [K14568; EC 2.1.1.260]
* 131602077: uncharacterized protein LOC131602077 [K14569]
* 131596024: small RNA degrading nuclease 5 isoform X1 [K14570; EC 3.1.-.-]
* 131596221: small RNA degrading nuclease 1-like [K14570; EC 3.1.-.-]
* 131596654: small RNA degrading nuclease 1-like [K14570; EC 3.1.-.-]
* 131640891: cell division control protein 48 homolog C-like [K14571]
* 131645151: cell division control protein 48 homolog C-like [K14571]
* 131616231: midasin-like isoform X1 [K14572]
* 131623372: midasin-like isoform X1 [K14572]
* 131620942: uncharacterized protein LOC131620942 isoform X1 [K14573]
* 131594322: uncharacterized protein LOC131594322 [K14574]
* 131615952: adenylate kinase isoenzyme 6 homolog isoform X1 [K18532; EC 2.7.4.3]
